AGORA2 Enterococcus avium ATCC 14025: Pyruvate metabolism
Organism: Enterococcus avium ATCC 14025
20 reactions and 57 genes.

reaction | equation | compartment | EC | gene rule | PMID
AACGLYDH: aldehyde dehydrogenase (aminoacetaldehyde, nad[c]) | Aminoacetaldehyde + H2O + NAD+ ⇌ Glycine + 2 H+ + NADH | cytosol | 1.2.1.3 | g.29873.CDS.240 | -
ACKr: acetate kinase | Acetate + ATP ⇌ Acetyl phosphate + ADP | cytosol | 2.7.2.1 | g.29873.CDS.3743 or g.29873.CDS.3169 | -
PTAr: phosphotransacetylase | Acetyl-CoA + phosphate ⇌ Acetyl phosphate + CoA | cytosol | 2.3.1.8 | g.29873.CDS.3305 | -
ALCD19: alcohol dehydrogenase (glycerol) | D-Glyceraldehyde + H+ + NADH ⇌ Glycerol + NAD+ | cytosol | 1.1.1.1 | g.29873.CDS.1421 or g.29873.CDS.159 or g.29873.CDS.3938 or g.29873.CDS.1685 or g.29873.CDS.3077 or g.29873.CDS.1716 or g.29873.CDS.1277 or g.29873.CDS.771 or g.29873.CDS.977 | -
ALCD4: alcohol dehydrogenase (butanol) | butanol + NAD+ ⇌ Butanal + H+ + NADH | cytosol | 1.1.1.- | unknown gene and (g.29873.CDS.4203 or g.29873.CDS.1035) | -
DHAPT: Dihydroxyacetone phosphotransferase | glycerone + Phosphoenolpyruvate → Dihydroxyacetone phosphate + Pyruvate | cytosol | 2.7.1.121 | (g.29873.CDS.1285 or g.29873.CDS.999) or (g.29873.CDS.1285 or g.29873.CDS.999) or (g.29873.CDS.1458 or g.29873.CDS.1185) or (g.29873.CDS.1873 or g.29873.CDS.1332) | -
PFL: pyruvate formate lyase | CoA + Pyruvate → Acetyl-CoA + Formate | cytosol | 2.3.1.54 | (g.29873.CDS.1037 or g.29873.CDS.4474 or g.29873.CDS.1217 or g.29873.CDS.872 or g.29873.CDS.576 or g.29873.CDS.279 or g.29873.CDS.1041) or (g.29873.CDS.616 or g.29873.CDS.4089 or g.29873.CDS.1389 or g.29873.CDS.4 or g.29873.CDS.2668 or g.29873.CDS.1426 or g.29873.CDS.1852) | -
ACALD: acetaldehyde dehydrogenase (acetylating) | Acetaldehyde + CoA + NAD+ ⇌ Acetyl-CoA + H+ + NADH | cytosol | 1.2.1.10 | g.29873.CDS.1685 or g.29873.CDS.771 | -
ACCOACL: Acetyl-CoA:carbon-dioxide ligase (ADP-forming) | Acetyl-CoA + Carboxybiotin-carboxyl-carrier protein → Holocarboxylase (biotin covalent bound to Lys residue of apoC) + Malonyl-CoA | cytosol | 6.4.1.2 | g.29873.CDS.2267 and g.29873.CDS.2426 | -
POR4: Pyruvate-flavodoxin oxidoreductase (EC 1.2.7.-) | Acetyl-CoA + CO2 + Reduced ferredoxin ⇌ CoA + Oxidized ferredoxin + H+ + Pyruvate | cytosol | 1.2.7.1 | g.29873.CDS.2966 or g.29873.CDS.3442 | -
PYROX: pyruvate oxidase | H+ + O2 + phosphate + Pyruvate → Acetyl phosphate + CO2 + Hydrogen peroxide | cytosol | 1.2.3.3 | g.29873.CDS.545 | -
LACL: S lactate acetaldehyde lyase formate forming | L-lactate → Acetaldehyde + Formate | cytosol | - | g.29873.CDS.4385 or g.29873.CDS.1677 or g.29873.CDS.1771 or g.29873.CDS.820 or g.29873.CDS.4348 | -
LCAR2: Lactaldehyde reductase (glycolaldehyde) | glycolaldehyde + H+ + NADH ⇌ 1,2-Ethanediol + NAD+ | cytosol | - | g.29873.CDS.2591 or g.29873.CDS.807 or g.29873.CDS.1532 | -
L_LACD: L-Lactate dehydrogenase, irreversible | 2 Ferricytochrome c + L-lactate → 2 Ferrocytochrome C + 2 H+ + Pyruvate | cytosol | - | g.29873.CDS.3781 or g.29873.CDS.3721 or g.29873.CDS.533 or g.29873.CDS.4308 | -
L_LACD2: L-Lactate dehydrogenase (ubiquinone) | L-lactate + Ubiquinone-8 → Pyruvate + Ubiquinol-8 | cytosol | 1.1.2.3 | g.29873.CDS.4308 or g.29873.CDS.533 or g.29873.CDS.3721 or g.29873.CDS.3781 | -
L_LACD3: L-Lactate dehydrogenase (menaquinone) | L-lactate + Menaquinone 8 → Menaquinol 8 + Pyruvate | cytosol | 1.1.2.3 | g.29873.CDS.533 or g.29873.CDS.4308 or g.29873.CDS.3781 or g.29873.CDS.3721 | -
ME2: Malic Enzyme (NADP) | L-malate + NADP+ → CO2 + NADPH + Pyruvate | cytosol | 1.1.1.40 | g.29873.CDS.2714 | -
PPIACPT: Pyrophosphate:acetate phosphotransferase | Acetate + Diphosphate → Acetyl phosphate + phosphate | cytosol | - | g.29873.CDS.1560 | -
GLYOX: Hydroxyacylglutathione Hydrolase | H2O + (R)-S-lactoylglutathionate(1-) → Reduced glutathione + H+ + D-lactate | cytosol | 3.1.2.6 | g.29873.CDS.3274 | -
LGTHL: Lactoylglutathione Lyase | Reduced glutathione + methylglyoxal → (R)-S-lactoylglutathionate(1-) | cytosol | 4.4.1.5 | g.29873.CDS.4521 or g.29873.CDS.3200 | -

Genes: g.29873.CDS.240, g.29873.CDS.1685, g.29873.CDS.771, g.29873.CDS.2267, g.29873.CDS.2426, g.29873.CDS.3743, g.29873.CDS.3169, g.29873.CDS.1421, g.29873.CDS.159, g.29873.CDS.3938, g.29873.CDS.3077, g.29873.CDS.1716, g.29873.CDS.1277, g.29873.CDS.977, g.29873.CDS.4203, g.29873.CDS.1035, g.29873.CDS.1285, g.29873.CDS.999, g.29873.CDS.1458, g.29873.CDS.1185, g.29873.CDS.1873, g.29873.CDS.1332, g.29873.CDS.3274, g.29873.CDS.4385, g.29873.CDS.1677, g.29873.CDS.1771, g.29873.CDS.820, g.29873.CDS.4348, g.29873.CDS.2591, g.29873.CDS.807, g.29873.CDS.1532, g.29873.CDS.4521, g.29873.CDS.3200, g.29873.CDS.3781, g.29873.CDS.3721, g.29873.CDS.533, g.29873.CDS.4308, g.29873.CDS.2714, g.29873.CDS.1037, g.29873.CDS.4474, g.29873.CDS.1217, g.29873.CDS.872, g.29873.CDS.576, g.29873.CDS.279, g.29873.CDS.1041, g.29873.CDS.616, g.29873.CDS.4089, g.29873.CDS.1389, g.29873.CDS.4, g.29873.CDS.2668, g.29873.CDS.1426, g.29873.CDS.1852, g.29873.CDS.2966, g.29873.CDS.3442, g.29873.CDS.1560, g.29873.CDS.3305, g.29873.CDS.545